Aqcoe3G217300 targets
Aquilegia coerulea, PlantRegMap

Method: promoter scan with the factor's binding motif, no further support

Genes with the motif in their promoter (877):
Aqcoe4G054000 Aqcoe5G281000 Aqcoe6G051500 Aqcoe4G047200 Aqcoe3G277200 Aqcoe0018s0007 Aqcoe1G145000 Aqcoe3G232900 Aqcoe4G021100 Aqcoe5G110700 Aqcoe7G097700 Aqcoe2G062300 Aqcoe7G164900 Aqcoe7G146600 Aqcoe4G077800 Aqcoe7G318500 Aqcoe2G437500 Aqcoe7G059000 Aqcoe7G420400 Aqcoe1G359800 Aqcoe3G085200 Aqcoe3G337500 Aqcoe4G234500 Aqcoe2G214100 Aqcoe5G027800
Aqcoe6G155600 Aqcoe7G076900 Aqcoe5G297300 Aqcoe2G248600 Aqcoe5G203900 Aqcoe4G150100 Aqcoe2G341900 Aqcoe1G034800 Aqcoe1G386900 Aqcoe3G040500 Aqcoe3G356700 Aqcoe7G173000 Aqcoe7G369900 Aqcoe3G074200 Aqcoe3G256400 Aqcoe6G197100 Aqcoe5G103700 Aqcoe6G195100 Aqcoe3G412500 Aqcoe1G229200 Aqcoe2G304400 Aqcoe1G413400 Aqcoe7G046100 Aqcoe4G280300 Aqcoe3G208300
Aqcoe6G303300 Aqcoe2G400600 Aqcoe5G414000 Aqcoe7G306900 Aqcoe3G092900 Aqcoe1G187200 Aqcoe4G224500 Aqcoe3G296400 Aqcoe6G177300 Aqcoe3G133600 Aqcoe1G012900 Aqcoe5G322100 Aqcoe2G273000 Aqcoe7G194300 Aqcoe7G317200 Aqcoe4G060300 Aqcoe6G183900 Aqcoe5G024700 Aqcoe7G099700 Aqcoe1G409000 Aqcoe7G425900 Aqcoe1G193700 Aqcoe5G168600 Aqcoe3G291800 Aqcoe7G370600
Aqcoe4G220000 Aqcoe3G064400 Aqcoe7G296600 Aqcoe6G190600 Aqcoe6G269100 Aqcoe1G091200 Aqcoe3G093600 Aqcoe7G033800 Aqcoe6G186700 Aqcoe2G259300 Aqcoe1G179100 Aqcoe5G281600 Aqcoe2G129600 Aqcoe7G316100 Aqcoe2G050900 Aqcoe2G167200 Aqcoe1G498500 Aqcoe7G040300 Aqcoe3G075000 Aqcoe5G432900 Aqcoe7G214100 Aqcoe1G048800 Aqcoe7G241800 Aqcoe6G161100 Aqcoe3G064100
Aqcoe7G354300 Aqcoe3G019500 Aqcoe1G429400 Aqcoe7G005500 Aqcoe7G395900 Aqcoe7G339100 Aqcoe2G349300 Aqcoe2G262400 Aqcoe2G390000 Aqcoe1G012700 Aqcoe3G232500 Aqcoe2G016500 Aqcoe5G254400 Aqcoe3G310000 Aqcoe5G074600 Aqcoe1G195100 Aqcoe2G162300 Aqcoe1G209800 Aqcoe5G165600 Aqcoe7G076700 Aqcoe6G215400 Aqcoe1G405900 Aqcoe4G183700 Aqcoe3G003700 Aqcoe6G078600
Aqcoe6G291600 Aqcoe5G185200 Aqcoe5G038700 Aqcoe3G026300 Aqcoe7G028300 Aqcoe7G199900 Aqcoe5G134100 Aqcoe5G421800 Aqcoe4G238800 Aqcoe6G143300 Aqcoe4G026800 Aqcoe3G084500 Aqcoe5G475600 Aqcoe1G134300 Aqcoe7G074900 Aqcoe1G424800 Aqcoe7G391800 Aqcoe4G240300 Aqcoe3G391900 Aqcoe6G164600 Aqcoe6G077700 Aqcoe3G141600 Aqcoe6G281200 Aqcoe5G054800 Aqcoe4G223300
Aqcoe7G091200 Aqcoe5G363000 Aqcoe7G272500 Aqcoe2G018200 Aqcoe3G162200 Aqcoe5G231000 Aqcoe3G019600 Aqcoe3G138000 Aqcoe6G313400 Aqcoe6G245000 Aqcoe3G101200 Aqcoe4G107000 Aqcoe5G285600 Aqcoe3G106600 Aqcoe4G107500 Aqcoe7G394700 Aqcoe5G280100 Aqcoe7G351000 Aqcoe3G138600 Aqcoe1G178700 Aqcoe1G221100 Aqcoe1G436200 Aqcoe3G272200 Aqcoe2G275900 Aqcoe3G090800
Aqcoe4G136800 Aqcoe1G337500 Aqcoe0016s0012 Aqcoe3G221100 Aqcoe5G203800 Aqcoe7G075700 Aqcoe2G020600 Aqcoe6G035000 Aqcoe3G140800 Aqcoe2G034800 Aqcoe2G063100 Aqcoe2G098900 Aqcoe6G185500 Aqcoe1G292000 Aqcoe3G314000 Aqcoe2G063200 Aqcoe3G298100 Aqcoe3G152300 Aqcoe4G256000 Aqcoe3G013800 Aqcoe4G313600 Aqcoe7G264700 Aqcoe3G216000 Aqcoe2G077100 Aqcoe4G053200
Aqcoe5G239800 Aqcoe3G261500 Aqcoe2G148700 Aqcoe1G126400 Aqcoe5G018500 Aqcoe5G407500 Aqcoe0335s0001 Aqcoe1G230700 Aqcoe7G409500 Aqcoe1G275600 Aqcoe3G159400 Aqcoe2G090700 Aqcoe6G158700 Aqcoe5G425400 Aqcoe1G135500 Aqcoe4G139800 Aqcoe4G253700 Aqcoe7G406900 Aqcoe2G119600 Aqcoe7G259700 Aqcoe2G434200 Aqcoe2G413900 Aqcoe4G025600 Aqcoe3G405400 Aqcoe7G401600
Aqcoe5G185500 Aqcoe2G081900 Aqcoe6G082900 Aqcoe5G465300 Aqcoe7G162900 Aqcoe1G042500 Aqcoe1G327600 Aqcoe1G464400 Aqcoe3G116300 Aqcoe7G101300 Aqcoe3G087800 Aqcoe7G013800 Aqcoe7G272700 Aqcoe4G309000 Aqcoe6G323100 Aqcoe7G443700 Aqcoe4G013000 Aqcoe4G028800 Aqcoe3G386800 Aqcoe3G360700 Aqcoe3G290600 Aqcoe1G304100 Aqcoe2G316600 Aqcoe1G054100 Aqcoe6G121700
Aqcoe6G157500 Aqcoe1G362500 Aqcoe5G051000 Aqcoe7G411200 Aqcoe5G045900 Aqcoe7G352300 Aqcoe3G118300 Aqcoe3G156200 Aqcoe2G028500 Aqcoe4G152600 Aqcoe6G160800 Aqcoe5G029000 Aqcoe2G052900 Aqcoe5G058400 Aqcoe1G464200 Aqcoe3G066900 Aqcoe1G247700 Aqcoe4G302900 Aqcoe6G183600 Aqcoe7G272200 Aqcoe6G277200 Aqcoe7G047700 Aqcoe2G279000 Aqcoe3G398100 Aqcoe5G362900
Aqcoe3G444300 Aqcoe4G227300 Aqcoe5G106300 Aqcoe1G290400 Aqcoe0726s0001 Aqcoe7G328400 Aqcoe2G061200 Aqcoe3G035900 Aqcoe4G254600 Aqcoe4G257800 Aqcoe6G118500 Aqcoe3G151700 Aqcoe6G277600 Aqcoe5G345400 Aqcoe5G135700 Aqcoe5G109800 Aqcoe7G385400 Aqcoe3G317000 Aqcoe0018s0010 Aqcoe5G408000 Aqcoe1G405100 Aqcoe1G368200 Aqcoe7G175600 Aqcoe3G076400 Aqcoe1G457500
Aqcoe3G345700 Aqcoe1G218400 Aqcoe5G196900 Aqcoe2G151300 Aqcoe6G270900 Aqcoe5G430200 Aqcoe2G020800 Aqcoe5G388600 Aqcoe7G139400 Aqcoe7G105000 Aqcoe5G242300 Aqcoe4G265900 Aqcoe3G390300 Aqcoe2G066900 Aqcoe1G328000 Aqcoe1G157900 Aqcoe1G315600 Aqcoe2G204400 Aqcoe5G410300 Aqcoe0031s0001 Aqcoe7G177200 Aqcoe1G061500 Aqcoe2G291400 Aqcoe3G355000 Aqcoe2G357800
Aqcoe3G078600 Aqcoe7G122400 Aqcoe5G412900 Aqcoe6G126500 Aqcoe7G238200 Aqcoe2G306400 Aqcoe5G339700 Aqcoe6G276500 Aqcoe3G140700 Aqcoe7G014600 Aqcoe5G150600 Aqcoe3G064800 Aqcoe3G308200 Aqcoe5G225900 Aqcoe7G317000 Aqcoe2G381000 Aqcoe2G353800 Aqcoe2G084900 Aqcoe7G159700 Aqcoe6G307000 Aqcoe4G239900 Aqcoe2G225400 Aqcoe3G252800 Aqcoe7G118900 Aqcoe2G003700
Aqcoe0024s0002 Aqcoe5G049400 Aqcoe1G193800 Aqcoe5G330100 Aqcoe5G447900 Aqcoe7G339000 Aqcoe7G220800 Aqcoe3G434800 Aqcoe6G324500 Aqcoe3G125700 Aqcoe6G047600 Aqcoe1G463300 Aqcoe4G294100 Aqcoe3G347700 Aqcoe5G466800 Aqcoe1G369900 Aqcoe7G243200 Aqcoe5G341600 Aqcoe6G240700 Aqcoe5G153700 Aqcoe1G304700 Aqcoe1G210000 Aqcoe1G230800 Aqcoe5G421000 Aqcoe4G005900
Aqcoe1G004500 Aqcoe4G033200 Aqcoe5G346900 Aqcoe4G174100 Aqcoe5G236600 Aqcoe5G405200 Aqcoe3G402800 Aqcoe6G325800 Aqcoe3G089400 Aqcoe3G139800 Aqcoe7G337700 Aqcoe2G376500 Aqcoe5G333600 Aqcoe7G011700 Aqcoe7G292100 Aqcoe2G050000 Aqcoe4G039400 Aqcoe0242s0001 Aqcoe5G388500 Aqcoe5G310700 Aqcoe3G431500 Aqcoe1G327400 Aqcoe2G319000 Aqcoe5G062600 Aqcoe7G014700
Aqcoe7G155200 Aqcoe5G277500 Aqcoe7G177000 Aqcoe7G268900 Aqcoe6G033600 Aqcoe3G038700 Aqcoe2G015700 Aqcoe4G257300 Aqcoe7G231100 Aqcoe3G410900 Aqcoe6G019900 Aqcoe6G141900 Aqcoe7G011800 Aqcoe2G272100 Aqcoe1G276400 Aqcoe1G048700 Aqcoe3G278300 Aqcoe7G203600 Aqcoe7G256900 Aqcoe6G283700 Aqcoe3G283800 Aqcoe4G001900 Aqcoe1G220000 Aqcoe3G431400 Aqcoe3G282100
Aqcoe7G315800 Aqcoe5G453900 Aqcoe6G171900 Aqcoe5G048500 Aqcoe6G052200 Aqcoe3G271000 Aqcoe5G234500 Aqcoe7G043300 Aqcoe3G052400 Aqcoe3G313000 Aqcoe2G056900 Aqcoe1G025000 Aqcoe4G031200 Aqcoe4G152200 Aqcoe2G362400 Aqcoe3G190600 Aqcoe3G283900 Aqcoe4G243600 Aqcoe4G122000 Aqcoe7G171000 Aqcoe3G392900 Aqcoe7G019200 Aqcoe7G039700 Aqcoe5G364700 Aqcoe4G273900
Aqcoe4G037700 Aqcoe1G390000 Aqcoe3G443000 Aqcoe6G085700 Aqcoe4G190000 Aqcoe6G210100 Aqcoe5G455300 Aqcoe5G318800 Aqcoe6G186600 Aqcoe4G146400 Aqcoe2G103000 Aqcoe3G363600 Aqcoe3G278200 Aqcoe1G320500 Aqcoe2G015800 Aqcoe5G368100 Aqcoe7G038600 Aqcoe6G218400 Aqcoe5G286700 Aqcoe6G158100 Aqcoe6G327800 Aqcoe5G059200 Aqcoe6G300000 Aqcoe3G131000 Aqcoe7G119800
Aqcoe3G114900 Aqcoe5G214900 Aqcoe2G040000 Aqcoe7G243600 Aqcoe1G275200 Aqcoe4G080400 Aqcoe3G077400 Aqcoe5G037500 Aqcoe7G292600 Aqcoe5G335900 Aqcoe1G426300 Aqcoe3G377600 Aqcoe7G023000 Aqcoe7G368700 Aqcoe5G189500 Aqcoe2G044400 Aqcoe2G148300 Aqcoe1G386300 Aqcoe7G301600 Aqcoe5G005700 Aqcoe7G234200 Aqcoe2G424500 Aqcoe7G108700 Aqcoe1G376000 Aqcoe7G326100
Aqcoe3G357900 Aqcoe7G233100 Aqcoe4G053400 Aqcoe2G197700 Aqcoe5G204100 Aqcoe7G280300 Aqcoe7G316400 Aqcoe3G339700 Aqcoe7G097200 Aqcoe4G254400 Aqcoe2G014600 Aqcoe7G009400 Aqcoe1G041300 Aqcoe7G074800 Aqcoe2G418100 Aqcoe3G184100 Aqcoe1G304600 Aqcoe1G027600 Aqcoe1G385200 Aqcoe1G280200 Aqcoe3G001800 Aqcoe5G404400 Aqcoe5G018300 Aqcoe6G301600 Aqcoe4G102500
Aqcoe3G215700 Aqcoe4G011300 Aqcoe7G214700 Aqcoe5G240700 Aqcoe5G432000 Aqcoe5G218800 Aqcoe4G079000 Aqcoe3G403800 Aqcoe7G333700 Aqcoe7G171800 Aqcoe5G009300 Aqcoe4G204000 Aqcoe5G132400 Aqcoe6G147700 Aqcoe2G264000 Aqcoe2G373100 Aqcoe7G257800 Aqcoe5G202700 Aqcoe2G311400 Aqcoe6G196200 Aqcoe3G388500 Aqcoe2G056300 Aqcoe2G021100 Aqcoe2G360500 Aqcoe1G396700
Aqcoe1G025100 Aqcoe4G199100 Aqcoe5G083400 Aqcoe7G067100 Aqcoe3G090200 Aqcoe3G419700 Aqcoe7G426200 Aqcoe2G328600 Aqcoe4G146500 Aqcoe1G133300 Aqcoe4G051000 Aqcoe2G212000 Aqcoe6G196900 Aqcoe5G126300 Aqcoe5G477700 Aqcoe7G094600 Aqcoe6G182800 Aqcoe7G398400 Aqcoe4G225900 Aqcoe2G220200 Aqcoe5G328800 Aqcoe7G098900 Aqcoe5G126500 Aqcoe6G164700 Aqcoe6G286100
Aqcoe7G277400 Aqcoe1G142100 Aqcoe7G164100 Aqcoe3G107700 Aqcoe5G395800 Aqcoe2G224300 Aqcoe5G315400 Aqcoe6G323400 Aqcoe2G275000 Aqcoe2G008800 Aqcoe5G059300 Aqcoe3G208400 Aqcoe1G035200 Aqcoe1G226800 Aqcoe3G004300 Aqcoe5G314900 Aqcoe5G265200 Aqcoe7G050100 Aqcoe3G339800 Aqcoe5G006100 Aqcoe5G248500 Aqcoe7G209800 Aqcoe1G502300 Aqcoe7G163100 Aqcoe2G044500
Aqcoe1G318300 Aqcoe5G110400 Aqcoe2G122200 Aqcoe3G213400 Aqcoe4G102600 Aqcoe5G138900 Aqcoe3G133800 Aqcoe1G270900 Aqcoe1G032700 Aqcoe6G308400 Aqcoe6G044900 Aqcoe1G011500 Aqcoe2G382200 Aqcoe1G279800 Aqcoe2G381500 Aqcoe7G440100 Aqcoe2G376600 Aqcoe1G401600 Aqcoe7G279800 Aqcoe4G116200 Aqcoe4G198800 Aqcoe7G053400 Aqcoe5G198200 Aqcoe1G149100 Aqcoe6G148400
Aqcoe2G076900 Aqcoe7G164500 Aqcoe2G132200 Aqcoe5G053800 Aqcoe0086s0003 Aqcoe3G044200 Aqcoe5G277900 Aqcoe1G031900 Aqcoe7G149700 Aqcoe3G116600 Aqcoe2G076000 Aqcoe7G156000 Aqcoe5G246200 Aqcoe5G364600 Aqcoe7G353100 Aqcoe4G268800 Aqcoe3G275900 Aqcoe4G056500 Aqcoe7G156300 Aqcoe5G404600 Aqcoe5G002700 Aqcoe5G277400 Aqcoe3G025600 Aqcoe2G299500 Aqcoe2G381600
Aqcoe5G132000 Aqcoe1G098600 Aqcoe2G077700 Aqcoe3G055400 Aqcoe3G175200 Aqcoe2G248800 Aqcoe2G115900 Aqcoe2G006800 Aqcoe2G092100 Aqcoe6G181800 Aqcoe7G315700 Aqcoe4G264900 Aqcoe5G165300 Aqcoe2G432900 Aqcoe7G401300 Aqcoe5G210600 Aqcoe3G382000 Aqcoe2G403900 Aqcoe7G392200 Aqcoe7G312600 Aqcoe7G329000 Aqcoe7G074400 Aqcoe7G061800 Aqcoe7G370200 Aqcoe3G428300
Aqcoe1G060300 Aqcoe1G116300 Aqcoe3G315200 Aqcoe5G170100 Aqcoe3G348200 Aqcoe3G019400 Aqcoe2G288000 Aqcoe4G140700 Aqcoe3G071400 Aqcoe6G143400 Aqcoe1G199100 Aqcoe6G323300 Aqcoe1G272900 Aqcoe3G293900 Aqcoe7G113100 Aqcoe1G210600 Aqcoe4G146000 Aqcoe4G055500 Aqcoe1G001200 Aqcoe3G054500 Aqcoe4G246700 Aqcoe6G076500 Aqcoe3G439000 Aqcoe3G442900 Aqcoe1G052000
Aqcoe1G192100 Aqcoe2G029400 Aqcoe3G245000 Aqcoe3G303700 Aqcoe7G316300 Aqcoe1G314000 Aqcoe2G081500 Aqcoe7G316900 Aqcoe0079s0002 Aqcoe2G418500 Aqcoe1G328200 Aqcoe2G027900 Aqcoe7G237500 Aqcoe5G411000 Aqcoe4G012700 Aqcoe2G184800 Aqcoe6G255800 Aqcoe3G088200 Aqcoe6G161200 Aqcoe5G323000 Aqcoe2G070300 Aqcoe3G306000 Aqcoe4G228700 Aqcoe6G194400 Aqcoe6G323000
Aqcoe2G114800 Aqcoe1G231100 Aqcoe6G172400 Aqcoe5G265100 Aqcoe2G040100 Aqcoe7G347000 Aqcoe2G373000 Aqcoe3G190800 Aqcoe3G289300 Aqcoe2G407400 Aqcoe6G044000 Aqcoe3G003400 Aqcoe3G343800 Aqcoe2G260600 Aqcoe3G345500 Aqcoe6G153200 Aqcoe5G252800 Aqcoe4G019200 Aqcoe6G289000 Aqcoe2G137000 Aqcoe3G197300 Aqcoe7G339700 Aqcoe1G279700 Aqcoe2G376000 Aqcoe4G279000
Aqcoe1G245500 Aqcoe5G333100 Aqcoe4G015300 Aqcoe5G156400 Aqcoe2G436300 Aqcoe6G199100 Aqcoe0009s0013 Aqcoe7G084800 Aqcoe2G031300 Aqcoe1G240200 Aqcoe4G116100 Aqcoe2G039300 Aqcoe5G056300 Aqcoe5G053200 Aqcoe1G159300 Aqcoe4G019400 Aqcoe2G301400 Aqcoe4G179500 Aqcoe7G076400 Aqcoe3G393400 Aqcoe5G154500 Aqcoe7G217400 Aqcoe7G066400 Aqcoe2G066400 Aqcoe2G205300
Aqcoe4G013100 Aqcoe4G155900 Aqcoe3G222100 Aqcoe1G374700 Aqcoe2G349500 Aqcoe7G196700 Aqcoe5G264800 Aqcoe6G310200 Aqcoe1G342300 Aqcoe7G387800 Aqcoe3G003300 Aqcoe2G011500 Aqcoe4G045400 Aqcoe6G012000 Aqcoe3G065800 Aqcoe1G492200 Aqcoe5G453200 Aqcoe5G462700 Aqcoe2G288700 Aqcoe1G002000 Aqcoe5G121300 Aqcoe7G298100 Aqcoe3G244900 Aqcoe1G058000 Aqcoe5G130900
Aqcoe3G010300 Aqcoe1G285900 Aqcoe7G275100 Aqcoe4G048900 Aqcoe2G320300 Aqcoe7G060600 Aqcoe1G049000 Aqcoe7G228400 Aqcoe3G099200 Aqcoe0143s0001 Aqcoe4G128100 Aqcoe1G408000 Aqcoe4G179300 Aqcoe1G465800 Aqcoe6G276900 Aqcoe4G157100 Aqcoe2G196500 Aqcoe4G123500 Aqcoe4G010700 Aqcoe2G084500 Aqcoe5G188200 Aqcoe5G148700 Aqcoe7G347100 Aqcoe5G462900 Aqcoe6G173500
Aqcoe6G280000 Aqcoe1G325300 Aqcoe0055s0001 Aqcoe3G279500 Aqcoe6G096300 Aqcoe1G452400 Aqcoe6G126900 Aqcoe7G407000 Aqcoe4G123200 Aqcoe2G010900 Aqcoe4G260800 Aqcoe5G217300 Aqcoe1G308300 Aqcoe7G211400 Aqcoe3G003600 Aqcoe2G259100 Aqcoe4G149800 Aqcoe4G286700 Aqcoe7G340100 Aqcoe4G256300 Aqcoe6G196600 Aqcoe4G075400 Aqcoe3G175900 Aqcoe4G240200 Aqcoe7G442200
Aqcoe7G248500 Aqcoe1G191700 Aqcoe5G476300 Aqcoe1G096200 Aqcoe3G088300 Aqcoe3G376800 Aqcoe3G433200 Aqcoe7G424300 Aqcoe5G155200 Aqcoe1G426400 Aqcoe3G182100 Aqcoe4G181800 Aqcoe1G232400 Aqcoe6G114400 Aqcoe1G482400 Aqcoe2G233300 Aqcoe1G107200 Aqcoe1G267300 Aqcoe5G106200 Aqcoe7G118700 Aqcoe6G301200 Aqcoe4G150000 Aqcoe1G284800 Aqcoe3G287000 Aqcoe5G101000
Aqcoe3G388400 Aqcoe1G031300
